NAD(+) biosynthesis in Pontibacter chinhatensis

Class: Cofactor biosynthesis. Proteins placed by automatic annotation (unreviewed entries).

Sub-pathway: iminoaspartate from L-aspartate (oxidase route)
Step 1 of 1: L-aspartate oxidase (EC 1.4.3.16). Genes: SAMN05421739_102597 (A0A1I2RZS3)
  L-aspartate + O2 = iminosuccinate + H2O2 [RHEA:25876]

Sub-pathway: nicotinate D-ribonucleotide from nicotinate
Step 1 of 1: nicotinate phosphoribosyltransferase (EC 6.3.4.21). Genes: SAMN05421739_10544 (A0A1I2WIE7)
  5-phospho-alpha-D-ribose 1-diphosphate + nicotinate + ATP + H2O = nicotinate beta-D-ribonucleotide + ADP + phosphate + diphosphate [RHEA:36163]

Sub-pathway: quinolinate from L-kynurenine
Step 1 of 3: kynurenine 3-monooxygenase (EC 1.14.13.9). Genes: kmo (SAMN05421739_10396, A0A1I2TEA7)
  L-kynurenine + NADPH + O2 + H(+) = 3-hydroxy-L-kynurenine + NADP(+) + H2O [RHEA:20545]
Step 2 of 3: kynureninase (EC 3.7.1.3). Genes: kynU (SAMN05421739_10389, A0A1I2TKD8)
  3-hydroxy-L-kynurenine + H2O = 3-hydroxyanthranilate + L-alanine + H(+) [RHEA:25143]
  L-kynurenine + H2O = anthranilate + L-alanine + H(+) [RHEA:16813]
Step 3 of 3: 3-hydroxyanthranilate 3,4-dioxygenase (EC 1.13.11.6). Genes: nbaC (SAMN05421739_103101, A0A1I2TGN8)
  3-hydroxyanthranilate + O2 = (2Z,4Z)-2-amino-3-carboxymuconate 6-semialdehyde [RHEA:17953]

Sub-pathway: nicotinate D-ribonucleotide from quinolinate
Step 1 of 1: nicotinate-nucleotide diphosphorylase (carboxylating) (EC 2.4.2.19). Genes: SAMN05421739_103323 (A0A1I2TXY4)
  nicotinate beta-D-ribonucleotide + CO2 + diphosphate = quinolinate + 5-phospho-alpha-D-ribose 1-diphosphate + 2 H(+) [RHEA:12733]

Sub-pathway: deamido-NAD(+) from nicotinate D-ribonucleotide
Step 1 of 1: nicotinate-nucleotide adenylyltransferase (EC 2.7.7.18). Genes: nadD (SAMN05421739_104329, A0A1I2VRI4)
  nicotinate beta-D-ribonucleotide + ATP + H(+) = deamido-NAD(+) + diphosphate [RHEA:22860]

Sub-pathway: NAD(+) from deamido-NAD(+) (L-Gln route)
Step 1 of 1: NAD(+) synthase (glutamine-hydrolyzing) (EC 6.3.5.1). Genes: nadE (SAMN05421739_1106, A0A1I2YTR3)
  deamido-NAD(+) + L-glutamine + ATP + H2O = L-glutamate + AMP + diphosphate + NAD(+) + H(+) [RHEA:24384]

Not placed at a step:
Other members. Genes: SAMN05421739_102598 (A0A1I2RZR4)
